RNA biosynthesis > RNA polymerase II-dependent transcription > transcription initiation > TFIIe basal transcription factor heterodimer > subunit beta
Punica granatum, MapMan bin assignment (PLAZA 5.0)

Identifier: 15.3.3.3.2
Parent bin: RNA biosynthesis > RNA polymerase II-dependent transcription > transcription initiation > TFIIe basal transcription factor heterodimer

Genes assigned to this bin (1):
- PGR031G0486
